EMBL GEMs Gordonia sihwensis NBRC 108236: genome-scale metabolic model of Gordonia sihwensis NBRC 108236
Built automatically with CarveMe from the RefSeq genome (Machado et al. 2018, PMID 30192979).

The model has 1275 reactions, 945 metabolites and 761 genes. Metabolites by compartment: cytosol 729, periplasm 119, extracellular space 97.
The model file names no subsystems; reactions are grouped by the subsystem or pathway that their identifiers have in BiGG, VMH, KEGG or MetaCyc, so a group may be only a fragment of its pathway.

Subsystems (reactions, genes):
- Cofactor and Prosthetic Group Biosynthesis: 113, 101
- Transport, Inner Membrane: 99, 41
- Exchange and demand reactions: 98, 0
- Nucleotide Salvage Pathway: 73, 47
- Glycerophospholipid metabolism: 70, 20
- Alternate Carbon Metabolism: 65, 50
- Cell Envelope Biosynthesis: 63, 41
- Transport: 58, 45
- Membrane Lipid Metabolism: 45, 33
- Transport, Outer Membrane Porin: 30, 1
- Inorganic Ion Transport and Metabolism: 29, 25
- Arginine and proline metabolism: 27, 25
- Transport, extracellular: 25, 19
- Reactions with no subsystem: 23, 17
- Glycolysis / Gluconeogenesis: 22, 25
- Purine and Pyrimidine Biosynthesis: 21, 24
- Methionine Metabolism: 21, 17
- Valine, leucine, and isoleucine metabolism: 19, 17
- Tyrosine, Tryptophan, and Phenylalanine Metabolism: 19, 21
- Oxidative Phosphorylation: 16, 26
- Folate Metabolism: 16, 12
- Histidine metabolism: 15, 15
- Citric Acid Cycle: 14, 22
- Fatty Acid Metabolism: 13, 10
- Threonine and Lysine Metabolism: 12, 15
- Aromatic Compounds Degradation, B Ketoadipate pathway: 11, 15
- Cysteine Metabolism: 11, 12
- Pyruvate metabolism: 10, 15
- Redox Metabolism: 9, 12
- Membrane Metabolism: 9, 1
- Pentose phosphate pathway: 9, 9
- Phosphate and sulfur: 8, 2
- Anaplerotic Reactions: 8, 7
- Murein Recycling: 7, 2
- Glycine and Serine Metabolism: 7, 9
- Aromatic Compounds Degradation, Toluene Pathway: 6, 5
- Vitamins and Cofactor Biosynthesis: 6, 3
- Carbohydrates and related molecules: 6, 3
- Nitrogen metabolism: 6, 4
- Lysine metabolism: 6, 7
- Murein Biosynthesis: 6, 4
- 4 hydroxyphenylacetate catabolism: 5, 2
- Lipids: 5, 5
- Alanine and Aspartate Metabolism: 5, 8
- Sulfur metabolism: 5, 4
- Aromatic Compound degradation: 5, 2
- Amino acids and related molecules: 5, 3
- Glutamate metabolism: 5, 8
- Polyprenyl Metabolism: 4, 1
- Valine, leucine and isoleucine degradation: 4, 4
- Transport, Outer Membrane: 4, 0
- Energy Metabolism: 4, 3
- Fatty Acid Degradation: 3, 7
- Propanoate metabolism: 3, 13
- Nucleotide Metabolism: 3, 3
- TCA cycle: 3, 4
- Methylglyoxal Metabolism: 3, 5
- Fatty acid activation: 3, 5
- Membrane bioenergetics: 3, 2
- Glyoxylate and dicarboxylate metabolism: 3, 5
- Amino Acid Metabolism: 3, 5
- Purine synthesis: 2, 1
- 1 2 Propanediol Catabolism: 2, 2
- Purine metabolism: 2, 2
- Glycine, serine and threonine metabolism: 2, 2
- Butanoate metabolism: 2, 2
- Pyrimidine metabolism: 2, 1
- Riboflavin metabolism: 2, 2
- Fructose and mannose metabolism: 2, 2
- Photosynthesis: 2, 1
- Channel-type facilitator: 2, 5
- Starch and sucrose metabolism: 2, 2
- Sugar Metabolism: 2, 1
- Biomass and maintenance functions: 2, 3
- Gluconeogenesis: 2, 3
- Respiration: 2, 2
- Cofactor Metabolism: 2, 2
- Benzoate degradation: 1, 2
- Urea cycle and metabolism of amino groups: 1, 1
- Aminosugars metabolism: 1, 1
- Thiamine metabolism: 1, 1
- IMP Biosynthesis: 1, 2
- Ubiquinone Biosynthesis: 1, 1
- Alternate Carbon and Nitrogen source, Amines and Polyamines Metabolism: 1, 1
- Other Amino Acid Metabolism: 1, 2
- Folate biosynthesis: 1, 0
- UTP/CTP de novo Synthesis: 1, 1
- Fatty acid synthesis: 1, 0
- Galactose metabolism: 1, 1
- One carbon pool by folate: 1, 1
- Glycerolipid metabolism: 1, 3
- Glyoxylate Metabolism: 1, 1
- Calvin cycle/Pentose phosphate pathway: 1, 0
- Glutathione metabolism: 1, 1
- Tyrosine metabolism: 1, 2
- Glycine, serine, alanine, and threonine metabolism: 1, 1
- Central Metabolism: 1, 0
- Citrate cycle (TCA cycle): 1, 1
- Inositol phosphate metabolism: 1, 1
- Inositol Metabolism: 1, 2
- NAD Metabolism: 1, 1
- Nicotinate and nicotinamide metabolism: 1, 1
- Other: 1, 0
- Nitrite metabolism: 1, 1
- Photorespiration/Glyoxylate Degredation: 1, 0
- Vitamin B6 metabolism: 1, 2
- Nucleotides: 1, 2
- Oxidoreduction of electron transfer metabolites: 1, 1
- FUM transport: 1, 0
- Cofactor and Prosthetic Group Metabolism: 1, 5
- Tryptophan metabolism: 1, 2

Biomass reaction Biomass reaction: 0.000215957 10-Formyltetrahydrofolate + 0.497466 L-Alanine + 0.000215957 S-Adenosyl-L-methionine + 0.286451 L-Arginine + 0.233442 L-Asparagine + 0.233442 L-Aspartate + 52.4155 ATP + 0.00504062 Calcium + 0.00504062 Chloride + 0.000557809 Coenzyme A + 9.68419e-05 Co2+ + 0.129292 CTP + 0.000686609 Cu2+ + 0.0886878 L-Cysteine + 0.0253397 DATP + 0.0261638 DCTP + 0.0261638 DGTP + 0.0253397 DTTP + 0.000215957 Flavin adenine dinucleotide oxidized + 0.00650293 Fe2+ + 0.00756142 Fe3+ + 0.254849 L-Glutamine + 0.254849 L-Glutamate + 0.59329 Glycine + 0.208303 GTP + 47.0666 H2O + 0.0917461 L-Histidine + 0.281354 L-Isoleucine + 0.189029 Potassium + 0.436303 L-Leucine + 0.332324 L-Lysine + 0.148832 L-Methionine + 0.00840103 Magnesium + 0.000215957 5,10-Methylenetetrahydrofolate + 0.000669178 Mn2+ + 9.68419e-05 Menaquinol 8 + 0.00177318 Nicotinamide adenine dinucleotide + 0.000432883 Nicotinamide adenine dinucleotide phosphate + 0.179414 L-Phenylalanine + 0.214074 L-Proline + 0.000215957 Pyridoxal 5'-phosphate + 0.000215957 Riboflavin + 0.208977 L-Serine + 0.004201 Sulfate + 0.000215957 5,6,7,8-Tetrahydrofolate + 0.000215957 Thiamine diphosphate + 0.245675 L-Threonine + 0.0550478 L-Tryptophan + 0.133541 L-Tyrosine + 0.0968419 Undecaprenyl-diphospho-N-acetylmuramoyl-(N-acetylglucosamine)-L-ala-D-glu-meso-2,6-diaminopimeloyl-D-ala-D-ala + 0.139553 UTP + 0.409798 L-Valine + 0.000330231 Zinc => 52.2462 ADP + 52.2462 H+ + 52.242 Phosphate + 0.749462 Diphosphate